Pathway: Quorum sensing - Leptospira borgpetersenii L550
KEGG pathway lbl02024
Organism: Leptospira borgpetersenii L550 (Prokaryotes > Bacteria > Spirochaetota > Leptospira)
The steps and any description are KEGG's general ones. This genome's genes are matched to them by orthology.
Class: Cellular Processes > Cellular community - prokaryotes

Quorum sensing (QS) is a regulatory system that allows bacteria to share information about cell density and adjust gene expression accordingly. All QS bacteria produce and release chemical signal molecules called autoinducers (AIs) that increase in concentration as a function of cell density. The most commonly studied AIs belong to one of the following three categories: acylated homoserine lactones, also referred to as AI-1, used by Gram-negative bacteria; peptide signals, used by Gram-positive bacteria; and AI-2, used by both Gram-negative and Gram-positive bacteria. QS can be divided into at least 4 steps: production of AIs by the bacterial cell; release of AIs, either actively or passively, into the surrounding environment; recognition of AIs by specific receptors; and leading to changes in gene regulation once they exceed a threshold concentration. The processes controlled by QS include virulence, competence, conjugation, antibiotic production, motility, sporulation, and biofilm formation.

Genes
- LBL_1921: Host factor I related protein [K03666]
- trpE (LBL_0212): Anthranilate synthase (component I) [K01657; EC 4.1.3.27]
- trpG (LBL_0213): Anthranilate synthase (component II) [K01658; EC 4.1.3.27]
- LBL_1240: Glycosyltransferase [K12990; EC 2.4.1.-]
- LBL_0193: Zn-dependent hydrolase lipoprotein [K13075; EC 3.1.1.81]
- LBL_0050: Long-chain-fatty-acid--CoA ligase [K01897; EC 6.2.1.3]
- LBL_1537: Long-chain-fatty-acid--CoA ligase [K01897; EC 6.2.1.3]
- LBL_4028: Cyclic nucleotide-binding protein [K10914]
- LBL_2700: cAMP-binding protein, regulatory protein [K10914]
- LBL_1902: cAMP-dependent protein kinase [K10914]
- LBL_0846: cAMP-binding protein [K10914]
- LBL_0644: cyclic nucleotide-binding protein [K10914]
- ribD (LBL_2146): Pyrimidine deaminase, riboflavin biosynthesis [K11752; EC 3.5.4.26, 1.1.1.193]
- LBL_0401: Substrate binding protein of an ABC transporter complex [K02035]
- LBL_0776: Permease component of an ABC transporter complex [K02034]
- LBL_1369: ATP-binding protein of an ABC transporter complex [K02031]
- LBL_0156: ATP-binding protein of an ABC transporter complex [K02031]
- LBL_2388: ATP-binding protein of an ABC transporter complex [K02032]
- yidC (LBL_2936): Preprotein translocase, YidC subunit [K03217]
- secE (LBL_0737): Preprotein translocase, SecE subunit [K03073]
- secG (LBL_1268): Preprotein translocase, SecG subunit [K03075]
- secY (LBL_0473): Preprotein translocase, SecY subunit [K03076]
- secY-1 (LBL_0433): Preprotein translocase subunit [K03076]
- yajC (LBL_2150): Preprotein translocase, YajC subunit [K03210]
- secA (LBL_1776): Preprotein translocase, SecA subunit [K03070; EC 7.4.2.8]
